Carbohydrate-active enzymes of one genome, by CAZy family (locus or protein name [GenBank protein]).
Glycoside Hydrolases (GH) in 37 proteins; GlycosylTransferases (GT) in 75 proteins; Carbohydrate Esterases (CE) in 5 proteins; Auxiliary Activitys (AA) in 5 proteins; Carbohydrate-Binding Modules (CBM) in 12 proteins

GH2 (1): A7U59_13020 [ANW56914.1]
GH3 (3): A7U59_06545 [ANW55776.1]; A7U59_25060 [ANW59312.1]; A7U59_01465 [ANW54920.1]
GH8 (1): A7U59_25460 [ANW59382.1]
GH13 (2): A7U59_01125 [ANW54861.1]; A7U59_01100 [ANW57821.1]
GH15 (1): A7U59_10590 [ANW56485.1]
GH18+CBM5+CBM5 (1): A7U59_02845 [ANW55153.1]
GH20 (1): A7U59_13405 [ANW56985.1]
GH23 (3): A7U59_14660 [ANW57204.1]; A7U59_25775 [ANW59442.1]; A7U59_07645 [ANW55963.1]
GH23+CBM50+CBM50 (1): A7U59_00600 [ANW57815.1]
GH24 (1): A7U59_00965 [ANW54834.1]
GH32 (1): A7U59_26785 [ANW59615.1]
GH36 (1): A7U59_22635 [ANW58893.1]
GH37 (1): A7U59_27475 [ANW59728.1]
GH39 (2): A7U59_01770 [ANW54977.1]; A7U59_23230 [ANW58999.1]
GH68 (1): A7U59_26790 [ANW60526.1]
GH73 (1): A7U59_14575 [ANW57189.1]
GH77 (1): A7U59_01105 [ANW54857.1]
GH79 (1): A7U59_01160 [ANW54866.1]
GH87 (1): A7U59_10030 [ANW56385.1]
GH92 (1): A7U59_20210 [ANW58474.1]
GH102 (1): A7U59_17930 [ANW57800.1]
GH103 (1): A7U59_06985 [ANW55855.1]
GH176 (1): A7U59_27280 [ANW59697.1]
GHnc (3): A7U59_15850 [ANW57425.1]; A7U59_16645 [ANW57566.1]; A7U59_04465 [ANW55432.1]
GHnc+GH13 (1): A7U59_01130 [ANW57822.1]
GT1 (2): A7U59_26750 [ANW60523.1]; A7U59_18005 [ANW60376.1]
GT2 (18): A7U59_21645 [ANW58727.1]; A7U59_04270 [ANW55395.1]; A7U59_26765 [ANW59613.1]; A7U59_21670 [ANW58732.1]; A7U59_27810 [ANW60549.1]; A7U59_07980 (fragment) [ANW57944.1]; A7U59_22115 [ANW58804.1]; A7U59_25485 [ANW60508.1]; A7U59_07865 [ANW56001.1]; A7U59_24080 [ANW60487.1]; A7U59_18590 [ANW58201.1]; A7U59_17995 [ANW58088.1]; A7U59_22030 [ANW58791.1]; A7U59_07905 [ANW57943.1]; A7U59_18610 [ANW58205.1]; A7U59_10485 [ANW56467.1]; A7U59_05455 [ANW55598.1]; A7U59_23010 [ANW58959.1]
GT2+GT2 (1): A7U59_07975 [ANW56020.1]
GT4 (17): A7U59_08705 [ANW56151.1]; A7U59_21690 [ANW58736.1]; A7U59_06445 [ANW55763.1]; A7U59_10250 [ANW56425.1]; A7U59_10515 [ANW57983.1]; A7U59_08550 [ANW56124.1]; A7U59_08730 [ANW56156.1]; A7U59_07870 [ANW57941.1]; A7U59_24095 [ANW59144.1]; A7U59_16465 [ANW57535.1]; A7U59_21655 [ANW58729.1]; A7U59_04420 [ANW55423.1]; A7U59_13055 [ANW56921.1]; A7U59_10500 [ANW56470.1]; A7U59_13040 [ANW56918.1]; A7U59_12975 [ANW56905.1]; A7U59_24100 [ANW59145.1]
GT4+GT2 (1): A7U59_07950 [ANW56015.1]
GT4+GT4 (1): A7U59_24890 [ANW59286.1]
GT9 (8): A7U59_12200 [ANW56769.1]; A7U59_07850 [ANW56000.1]; A7U59_21635 [ANW60438.1]; A7U59_07450 [ANW55927.1]; A7U59_18605 [ANW58204.1]; A7U59_10510 [ANW56472.1]; A7U59_21650 [ANW58728.1]; A7U59_10495 [ANW56469.1]
GT19 (1): A7U59_05060 [ANW55533.1]
GT20 (2): A7U59_10945 [ANW56545.1]; A7U59_06455 [ANW55765.1]
GT21 (2): A7U59_14500 [ANW58045.1]; A7U59_06395 [ANW55754.1]
GT25 (1): A7U59_00820 [ANW54805.1]
GT28 (1): A7U59_09865 [ANW56362.1]
GT30 (1): A7U59_07840 [ANW55998.1]
GT41 (1): A7U59_16415 [ANW57526.1]
GT51 (6): A7U59_19750 [ANW58396.1]; A7U59_04830 [ANW57886.1]; A7U59_09605 [ANW56312.1]; A7U59_21355 [ANW58680.1]; A7U59_28470 [ANW59898.1]; A7U59_17170 [ANW57657.1]
GT60 (1): A7U59_20485 [ANW60416.1]
GT83 (1): A7U59_04255 [ANW55392.1]
GT104 (1): A7U59_06530 [ANW57921.1]
GT107+GT107 (1): A7U59_08735 (fragment) [ANW57956.1]
GT112 (1): A7U59_25960 [ANW59472.1]
GT119 (2): A7U59_09870 [ANW56363.1]; A7U59_15080 [ANW57283.1]
GT121 (1): A7U59_10505 [ANW56471.1]
GTnc (3): A7U59_18600 [ANW58203.1]; A7U59_08555 [ANW56125.1]; A7U59_24085 [ANW59142.1]
CE4 (1): A7U59_04900 [ANW55504.1]
CE9 (1): A7U59_13425 [ANW56989.1]
CE11 (2): A7U59_08630 [ANW56138.1]; A7U59_09830 [ANW56355.1]
AA5+CE3 (1): A7U59_03140 [ANW55200.1]
AA10 (2): A7U59_16315 [ANW57507.1]; A7U59_18230 [ANW58132.1]
CBM13+CBM13+AA5 (2): A7U59_01245 (fragment) [ANW54881.1]; A7U59_25105 [ANW59320.1]
CBM48+GH13 (3): A7U59_01115 [ANW54859.1]; A7U59_01120 [ANW54860.1]; A7U59_01110 [ANW54858.1]
CBM50 (5): A7U59_04385 [ANW55416.1]; A7U59_24540 [ANW59224.1]; A7U59_29165 [ANW60025.1]; A7U59_00795 [ANW54801.1]; A7U59_04100 [ANW55366.1]

Name of this entry: Burkholderia pseudomallei MS.